Organism: Helicobacter felis ATCC 49179. Proteins placed by automatic annotation (unreviewed entries).

Sub-pathway: 5-phospho-alpha-D-ribose 1-diphosphate from D-ribose 5-phosphate (route I)
Step 1 of 1: ribose-phosphate diphosphokinase (EC 2.7.6.1). Genes: prsA (Hfelis_14940, E7AAW6)
  D-ribose 5-phosphate + ATP = 5-phospho-alpha-D-ribose 1-diphosphate + AMP + H(+) [RHEA:15609]

Pathway: 5-phospho-alpha-D-ribose 1-diphosphate biosynthesis (metabolic intermediate biosynthesis) in Helicobacter felis ATCC 49179.
